One subsystem of EMBL GEMs Pseudomonas balearica DSM 6083 DSM6083 SP1402, a genome-scale metabolic model of Pseudomonas balearica DSM 6083 DSM6083 SP1402: 5 reactions and 3 genes.
The model file names no subsystems; reactions are grouped by the subsystem or pathway that their identifiers have in BiGG, VMH, KEGG or MetaCyc, so a group may be only a fragment of its pathway.

reaction | equation | compartment | EC | gene rule | PMID
Acyl Carrier Protein Synthase | CoA + H2O → 2 H+ + Pantetheine 4'-phosphate + Adenosine 3',5'-bisphosphate | cytosol | 3.6.1.- | CL52_RS15230 [WP_043221585_1] | -
Hydroxymethylpyrimidine kinase (CTP) | 4-Amino-5-hydroxymethyl-2-methylpyrimidine + CTP → 4-Amino-2-methyl-5-phosphomethylpyrimidine + CDP + H+ | cytosol | - | thiE [WP_043222135_1] | -
Hydroxymethylpyrimidine kinase (UTP) | 4-Amino-5-hydroxymethyl-2-methylpyrimidine + UTP → 4-Amino-2-methyl-5-phosphomethylpyrimidine + H+ + UDP | cytosol | - | thiE [WP_043222135_1] | -
Hydroxymethylpyrimidine kinase (GTP) | 4-Amino-5-hydroxymethyl-2-methylpyrimidine + GTP → 4-Amino-2-methyl-5-phosphomethylpyrimidine + GDP + H+ | cytosol | - | thiE [WP_043222135_1] | -
Phosphopantothenate-cysteine ligase | D-4'-Phosphopantothenate + CTP + L-Cysteine → N-((R)-4-Phosphopantothenoyl)-L-cysteine + CDP + H+ + Phosphate | cytosol | 6.3.2.5 | coaBC [WP_043218151_1] | -

Genes: CL52_RS15230, thiE, coaBC

Subsystem: Vitamins and Cofactor Biosynthesis